One subsystem of EMBL GEMs Pontibacter lucknowensis DM9, a genome-scale metabolic model of Pontibacter lucknowensis DM9: 34 reactions and 32 genes.
The model file names no subsystems; reactions are grouped by the subsystem or pathway that their identifiers have in BiGG, VMH, KEGG or MetaCyc, so a group may be only a fragment of its pathway.

1. Acetaldehyde reversible transport
   Acetaldehyde [extracellular space] <-> Acetaldehyde [cytosol]
   Genes: none (spontaneous)

2. L alanine reversible transport via proton symport
   L-Alanine [extracellular space] + H+ [extracellular space] <-> L-Alanine [cytosol] + H+ [cytosol]
   Genes: WP_076421481.1 or WP_076421555.1

3. Alanine-Sodium symporter
   L-Alanine [extracellular space] + Sodium [extracellular space] -> L-Alanine [cytosol] + Sodium [cytosol]
   Genes: WP_076421481.1

4. L arganine reversible transport via proton symport
   L-Arginine [extracellular space] + H+ [extracellular space] -> L-Arginine [cytosol] + H+ [cytosol]
   Genes: WP_083674182.1

5. Benzoate transport (diffusion)
   Benzoate [extracellular space] <-> Benzoate [cytosol]
   Genes: none (spontaneous)

6. Choline transport via proton symport
   Choline [extracellular space] + H+ [extracellular space] <-> Choline [cytosol] + H+ [cytosol]
   Genes: WP_076422342.1

7. CO2 transporter via diffusion
   CO2 [extracellular space] <-> CO2 [cytosol]
   Genes: none (spontaneous)

8. Deoxycytidine transport in via proton symport
   Deoxycytidine [extracellular space] + H+ [extracellular space] -> Deoxycytidine [cytosol] + H+ [cytosol]
   Genes: WP_076423119.1

9. D lactate transport via proton symport
   H+ [extracellular space] + D-Lactate [extracellular space] <-> H+ [cytosol] + D-Lactate [cytosol]
   Genes: WP_076422564.1

10. Ethanolamine transport via diffusion  extracellular
   Ethanolamine [extracellular space] <-> Ethanolamine [cytosol]

11. D-glucose transport in via proton symport
   D-Glucose [extracellular space] + H+ [extracellular space] -> D-Glucose [cytosol] + H+ [cytosol]
   Genes: WP_076421697.1

12. Glyceraldehyde facilitated diffusion
   D-Glyceraldehyde [extracellular space] <-> D-Glyceraldehyde [cytosol]

13. Glycine reversible transport via proton symport
   Glycine [extracellular space] + H+ [extracellular space] <-> Glycine [cytosol] + H+ [cytosol]
   Genes: WP_076421481.1

14. H2O transport via diffusion
   H2O [extracellular space] <-> H2O [cytosol]
   Genes: none (spontaneous)

15. H2St
   Hydrogen sulfide [extracellular space] <-> Hydrogen sulfide [cytosol]
   Genes: none (spontaneous)

16. Indole transport via proton symport, reversible
   H+ [extracellular space] + Indole [extracellular space] <-> H+ [cytosol] + Indole [cytosol]

17. Potassium reversible transport  via proton symport
   H+ [extracellular space] + Potassium [extracellular space] -> H+ [cytosol] + Potassium [cytosol]
   Genes: WP_007652125.1 or WP_007655207.1 or WP_076421827.1 or (WP_007652125.1 and WP_076422266.1)

18. L lactate reversible transport via proton symport
   H+ [extracellular space] + L-Lactate [extracellular space] <-> H+ [cytosol] + L-Lactate [cytosol]
   Genes: WP_007656344.1

19. Sodium proton antiporter  HNA is 11
   Sodium [cytosol] + H+ [extracellular space] -> H+ [cytosol] + Sodium [extracellular space]
   Genes: WP_007661045.1 or WP_007661047.1 or WP_007661049.1 or WP_007661050.1 or WP_076421235.1 or WP_076421262.1 or WP_076421762.1 or WP_076421763.1 or WP_076421764.1 or WP_076422118.1 or WP_083674067.1

20. Ammonia reversible transport
   Ammonium [extracellular space] <-> Ammonium [cytosol]
   Genes: none (spontaneous)

21. O2 transport  diffusion
   O2 [extracellular space] <-> O2 [cytosol]
   Genes: none (spontaneous)

22. Phosphate reversible transport via symport
   H+ [extracellular space] + Phosphate [extracellular space] <-> H+ [cytosol] + Phosphate [cytosol]
   Genes: WP_040573553.1

23. Pantothenate reversible transport via proton symport
   H+ [extracellular space] + (R)-Pantothenate [extracellular space] <-> H+ [cytosol] + (R)-Pantothenate [cytosol]
   Genes: WP_076422189.1

24. Pantothenate sodium symporter
   Sodium [extracellular space] + (R)-Pantothenate [extracellular space] <-> Sodium [cytosol] + (R)-Pantothenate [cytosol]
   Genes: WP_076421372.1

25. L proline reversible transport via proton symport
   H+ [extracellular space] + L-Proline [extracellular space] <-> H+ [cytosol] + L-Proline [cytosol]
   Genes: WP_007658437.1 or WP_076421766.1

26. Na+/Proline-L symporter
   Sodium [extracellular space] + L-Proline [extracellular space] -> Sodium [cytosol] + L-Proline [cytosol]
   Genes: WP_007658437.1 or WP_076421766.1

27. Putrescine/ornithine antiporter
   Ornithine [cytosol] + Putrescine [extracellular space] <-> Putrescine [cytosol] + Ornithine [extracellular space]
   Genes: WP_076422183.1

28. Pyridoxine transport via diffusion
   Pyridoxine [extracellular space] <-> Pyridoxine [cytosol]

29. Pyruvate transport in via proton symport
   H+ [extracellular space] + Pyruvate [extracellular space] <-> H+ [cytosol] + Pyruvate [cytosol]
   Genes: WP_007656344.1

30. SO4t4 2
   2 Sodium [extracellular space] + Sulfate [extracellular space] -> 2 Sodium [cytosol] + Sulfate [cytosol]
   Genes: WP_076421487.1

31. Spermidine transport out via proton antiport
   Spermidine [cytosol] + H+ [extracellular space] -> H+ [cytosol] + Spermidine [extracellular space]
   Genes: WP_076422787.1

32. Succinate transport via proton symport
   H+ [extracellular space] + Succinate [extracellular space] <-> H+ [cytosol] + Succinate [cytosol]
   Genes: WP_076422071.1

33. Thiamine transport in via proton symport
   H+ [extracellular space] + Thiamin [extracellular space] -> H+ [cytosol] + Thiamin [cytosol]

34. Uridine transport in via proton symport
   H+ [extracellular space] + Uridine [extracellular space] -> H+ [cytosol] + Uridine [cytosol]
   Genes: WP_076423119.1

Genes: WP_076421481.1, WP_076421555.1, WP_083674182.1, WP_076422342.1, WP_076423119.1, WP_076422564.1, WP_076421697.1, WP_007652125.1, WP_007655207.1, WP_076421827.1, WP_076422266.1, WP_007656344.1, WP_007661045.1, WP_007661047.1, WP_007661049.1, WP_007661050.1, WP_076421235.1, WP_076421262.1, WP_076421762.1, WP_076421763.1, WP_076421764.1, WP_076422118.1, WP_083674067.1, WP_040573553.1, WP_076422189.1, WP_076421372.1, WP_007658437.1, WP_076421766.1, WP_076422183.1, WP_076421487.1, WP_076422787.1, WP_076422071.1

Subsystem: Transport, extracellular